L-isoleucine biosynthesis in Aquipseudomonas alcaligenes NBRC 14159

Class: Amino-acid biosynthesis. Proteins placed by automatic annotation (unreviewed entries).

Sub-pathway: 2-oxobutanoate from L-threonine
Step 1 of 1: threonine ammonia-lyase (EC 4.3.1.19). Genes: ilvA (PA6_003_01140, U2ZHN7)
  L-threonine = 2-oxobutanoate + NH4(+) [RHEA:22108]

Sub-pathway: L-isoleucine from 2-oxobutanoate
Step 1 of 4: acetolactate synthase (EC 2.2.1.6). Genes: ilvH (PA6_020_01220, U3B099), ilvI (PA6_020_01210, U3B8W9)
  2 pyruvate + H(+) = (2S)-2-acetolactate + CO2 [RHEA:25249]
Step 2 of 4: ketol-acid reductoisomerase (NADP(+)) (EC 1.1.1.86); ketol-acid reductoisomerase [NAD(P)(+)] (EC 1.1.1.383). Genes: ilvC (PA6_020_01240, U2Z6E0)
  (2R)-2,3-dihydroxy-3-methylbutanoate + NADP(+) = (2S)-2-acetolactate + NADPH + H(+) [RHEA:22068]
  (2R,3R)-2,3-dihydroxy-3-methylpentanoate + NADP(+) = (S)-2-ethyl-2-hydroxy-3-oxobutanoate + NADPH + H(+) [RHEA:13493]
Step 3 of 4: dihydroxy-acid dehydratase (EC 4.2.1.9). Genes: ilvD (PA6_008_01180, U3B4U0)
  (2R,3R)-2,3-dihydroxy-3-methylpentanoate = (S)-3-methyl-2-oxopentanoate + H2O [RHEA:27694]
  (2R)-2,3-dihydroxy-3-methylbutanoate = 3-methyl-2-oxobutanoate + H2O [RHEA:24809]
Step 4 of 4: branched-chain-amino-acid transaminase (EC 2.6.1.42). Genes: ilvE (PA6_041_00140, U2ZA30)
  L-isoleucine + 2-oxoglutarate = (S)-3-methyl-2-oxopentanoate + L-glutamate [RHEA:24801]
  L-valine + 2-oxoglutarate = 3-methyl-2-oxobutanoate + L-glutamate [RHEA:24813]
  L-leucine + 2-oxoglutarate = 4-methyl-2-oxopentanoate + L-glutamate [RHEA:18321]
